Peptidoglycan biosynthesis in Mesonia hippocampi

Class: Cell wall biogenesis. Proteins placed by automatic annotation (unreviewed entries).

Member: D-alanine--D-alanine ligase (EC 6.3.2.4). Genes: ddl (GGR32_002352, A0A840ESV1)
  2 D-alanine + ATP = D-alanyl-D-alanine + ADP + phosphate + H(+) [RHEA:11224]
Member: UDP-N-acetylmuramate dehydrogenase (EC 1.3.1.98). Genes: murB (GGR32_000310, A0A840EIQ1)
  UDP-N-acetyl-alpha-D-muramate + NADP(+) = UDP-N-acetyl-3-O-(1-carboxyvinyl)-alpha-D-glucosamine + NADPH + H(+) [RHEA:12248]
Member: glutamate racemase (EC 5.1.1.3). Genes: murI (GGR32_001042, A0A840EHI4)
  L-glutamate = D-glutamate [RHEA:12813]
Member: UDP-N-acetylmuramoyl-L-alanine--D-glutamate ligase (EC 6.3.2.9). Genes: murD (GGR32_000926, A0A840ET96)
  UDP-N-acetyl-alpha-D-muramoyl-L-alanine + D-glutamate + ATP = UDP-N-acetyl-alpha-D-muramoyl-L-alanyl-D-glutamate + ADP + phosphate + H(+) [RHEA:16429]
Member: UDP-N-acetylglucosamine 1-carboxyvinyltransferase (EC 2.5.1.7). Genes: murA (GGR32_000226, A0A840EV40)
  phosphoenolpyruvate + UDP-N-acetyl-alpha-D-glucosamine = UDP-N-acetyl-3-O-(1-carboxyvinyl)-alpha-D-glucosamine + phosphate [RHEA:18681]
Member: UDP-N-acetylmuramate--L-alanine ligase (EC 6.3.2.8). Genes: murC (GGR32_000923, A0A840EPW2)
  UDP-N-acetyl-alpha-D-muramate + L-alanine + ATP = UDP-N-acetyl-alpha-D-muramoyl-L-alanine + ADP + phosphate + H(+) [RHEA:23372]
Member: UDP-N-acetylmuramoyl-L-alanyl-D-glutamate--2,6-diaminopimelate ligase (EC 6.3.2.13). Genes: murE (GGR32_000928, A0A840EKH2)
  UDP-N-acetyl-alpha-D-muramoyl-L-alanyl-D-glutamate + meso-2,6-diaminopimelate + ATP = UDP-N-acetyl-alpha-D-muramoyl-L-alanyl-gamma-D-glutamyl-meso-2,6-diaminopimelate + ADP + phosphate + H(+) [RHEA:23676]
Member: UDP-N-acetylmuramoyl-tripeptide--D-alanyl-D-alanine ligase (EC 6.3.2.10). Genes: murF (GGR32_001758, A0A840ER67)
  D-alanyl-D-alanine + UDP-N-acetyl-alpha-D-muramoyl-L-alanyl-gamma-D-glutamyl-meso-2,6-diaminopimelate + ATP = UDP-N-acetyl-alpha-D-muramoyl-L-alanyl-gamma-D-glutamyl-meso-2,6-diaminopimeloyl-D-alanyl-D-alanine + ADP + phosphate + H(+) [RHEA:28374]
Member: phospho-N-acetylmuramoyl-pentapeptide-transferase (EC 2.7.8.13). Genes: mraY (GGR32_000927, A0A840EUT6)
  UDP-N-acetyl-alpha-D-muramoyl-L-alanyl-gamma-D-glutamyl-meso-2,6-diaminopimeloyl-D-alanyl-D-alanine + di-trans,octa-cis-undecaprenyl phosphate = di-trans,octa-cis-undecaprenyl diphospho-N-acetyl-alpha-D-muramoyl-L-alanyl-D-glutamyl-meso-2,6-diaminopimeloyl-D-alanyl-D-alanine + UMP [RHEA:28386]
Member: undecaprenyldiphospho-muramoylpentapeptide beta-N-acetylglucosaminyltransferase (EC 2.4.1.227). Genes: murG (GGR32_000924, A0A840EX53)
  di-trans,octa-cis-undecaprenyl diphospho-N-acetyl-alpha-D-muramoyl-L-alanyl-D-glutamyl-meso-2,6-diaminopimeloyl-D-alanyl-D-alanine + UDP-N-acetyl-alpha-D-glucosamine = di-trans,octa-cis-undecaprenyl diphospho-[N-acetyl-alpha-D-glucosaminyl-(1->4)]-N-acetyl-alpha-D-muramoyl-L-alanyl-D-glutamyl-meso-2,6-diaminopimeloyl-D-alanyl-D-alanine + UDP + H(+) [RHEA:31227]
